Clusters of the STRING functional association network
Organism: Brachypodium distachyon
Each line gives the genes, then the name.

LOC100846680, A0A0Q3MGE8, A0A2K2DIP5, I1IMA2_BRADI, I1ITN8_BRADI -> Polysaccharide biosynthesis, and E3 ubiquitin protein ligase DRIP1-like
A0A0Q3HWR5, I1H692_BRADI, I1HFW7_BRADI, I1HFX3_BRADI, I1ILU6_BRADI -> Sigma factor activity, and Peptide chain release factor 2
A0A0Q3K3W8, I1H9U3_BRADI, I1HNP5_BRADI, I1I442_BRADI, I1IYZ3_BRADI -> CoA pyrophosphatase activity, and Uncharacterized membrane protein At3g27390-like
A0A0Q3EPN6, LOC100839461, A0A0Q3IEM7, LOC100846609, LOC104584953, A0A0Q3LFD5, LOC100830441, A0A0Q3MRK6, A0A0Q3P9T7, LOC100830021, A0A2K2CIS0, LOC100838817, LOC100844925, A0A2K2CSJ2, A0A2K2D0S7, A0A2K2D1X2, A0A2K2D4U9, LOC100837249, LOC100836421, I1GLW8_BRADI, I1GPZ2_BRADI, I1GSS5_BRADI, I1GSW1_BRADI, I1GWY5_BRADI, I1H3N7_BRADI, I1H6B1_BRADI, I1H749_BRADI, I1H7J9_BRADI, I1H8H3_BRADI, I1H8N3_BRADI, I1HAF2_BRADI, I1HCL6_BRADI, I1HFG0_BRADI, I1HI81_BRADI, I1HI97_BRADI, I1HSP7_BRADI, I1HSR8_BRADI, I1HSS7_BRADI, I1HTA2_BRADI, I1HTP7_BRADI, I1I0Y6_BRADI, I1I2Y3_BRADI, I1I548_BRADI, I1I5N1_BRADI, I1I6R8_BRADI, I1I8A8_BRADI, I1I8S2_BRADI, I1IA38_BRADI, I1IIJ5_BRADI, I1IKM9_BRADI, I1IQU4_BRADI, I1IS06_BRADI, I1IU84_BRADI, I1IUS3_BRADI, I1IXA9_BRADI, I1IXJ7_BRADI, I1J2R2_BRADI -> Mostly uncharacterized, incl. Cytokinin-induced F-Box protein AT3G44326-like, and AIR12, DOMON domain
A0A0Q3LFD5, LOC100830441, A0A0Q3P9T7, A0A2K2CIS0, LOC100844925, A0A2K2CSJ2, A0A2K2D1X2, A0A2K2D4U9, LOC100837249, I1GLW8_BRADI, I1GPZ2_BRADI, I1GSS5_BRADI, I1GSW1_BRADI, I1GWY5_BRADI, I1H749_BRADI, I1H7J9_BRADI, I1H8H3_BRADI, I1H8N3_BRADI, I1HAF2_BRADI, I1HCL6_BRADI, I1HFG0_BRADI, I1HTA2_BRADI, I1I0Y6_BRADI, I1I2Y3_BRADI, I1I548_BRADI, I1I6R8_BRADI, I1I8A8_BRADI, I1I8S2_BRADI, I1IIJ5_BRADI, I1IQU4_BRADI, I1IS06_BRADI, I1IU84_BRADI -> Mostly uncharacterized, incl. AIR12, DOMON domain, and S-locus-specific glycoprotein/EP1
A0A0Q3LFD5, LOC100830441, A0A2K2CIS0, LOC100844925, A0A2K2CSJ2, A0A2K2D1X2, A0A2K2D4U9, LOC100837249, I1GSS5_BRADI, I1GSW1_BRADI, I1GWY5_BRADI, I1H7J9_BRADI, I1H8H3_BRADI, I1H8N3_BRADI, I1HAF2_BRADI, I1HCL6_BRADI, I1HTA2_BRADI, I1I0Y6_BRADI, I1I2Y3_BRADI, I1I548_BRADI, I1I6R8_BRADI, I1I8A8_BRADI, I1I8S2_BRADI, I1IIJ5_BRADI, I1IQU4_BRADI, I1IS06_BRADI, I1IU84_BRADI -> Mostly uncharacterized, incl. AIR12, DOMON domain, and S-locus-specific glycoprotein/EP1
A0A0Q3LFD5, LOC100830441, A0A2K2CIS0, A0A2K2CSJ2, A0A2K2D1X2, A0A2K2D4U9, I1GSS5_BRADI, I1GSW1_BRADI, I1GWY5_BRADI, I1H7J9_BRADI, I1H8H3_BRADI, I1H8N3_BRADI, I1HAF2_BRADI, I1HTA2_BRADI, I1I0Y6_BRADI, I1I2Y3_BRADI, I1I548_BRADI, I1I6R8_BRADI, I1IQU4_BRADI, I1IS06_BRADI, I1IU84_BRADI -> Mostly uncharacterized, incl. AIR12, DOMON domain, and S-locus-specific glycoprotein/EP1
A0A2K2CIS0, A0A2K2CSJ2, A0A2K2D1X2, A0A2K2D4U9, I1GSS5_BRADI, I1GSW1_BRADI, I1H8N3_BRADI, I1HTA2_BRADI, I1I0Y6_BRADI, I1I2Y3_BRADI, I1IS06_BRADI -> Mostly uncharacterized, incl. S-locus-specific glycoprotein/EP1, and Molecular chaperone regulator BAG
A0A2K2D1X2, A0A2K2D4U9, I1H8N3_BRADI, I1HTA2_BRADI, I1I2Y3_BRADI, I1IS06_BRADI -> Mixed, incl. Molecular chaperone regulator BAG, and AIR12, DOMON domain
A0A2K2CIS0, A0A2K2CSJ2, I1GSS5_BRADI, I1GSW1_BRADI, I1I0Y6_BRADI -> Mixed, incl. S-locus-specific glycoprotein/EP1, and Protein BRANCHLESS TRICHOME-like
A0A0Q3LFD5, I1GWY5_BRADI, I1H7J9_BRADI, I1I548_BRADI, I1I6R8_BRADI -> Mixed, incl. Filament-like plant protein, and AIR12, DOMON domain
LOC100844925, LOC100837249, I1HCL6_BRADI, I1I8A8_BRADI, I1I8S2_BRADI, I1IIJ5_BRADI -> Mixed, incl. Polyketide cyclase / dehydrase and lipid transport, and AIR12, DOMON domain
A0A0Q3P9T7, I1GLW8_BRADI, I1GPZ2_BRADI, I1H749_BRADI, I1HFG0_BRADI -> Mixed, incl. Methyl-CpG-binding domain-containing protein 10/11, and Protein DMP
A0A0Q3EPN6, A0A0Q3IEM7, LOC100846609, LOC104584953, A0A0Q3MRK6, LOC100830021, A0A2K2D0S7, LOC100836421, I1H3N7_BRADI, I1H6B1_BRADI, I1HI81_BRADI, I1HI97_BRADI, I1HSP7_BRADI, I1HSR8_BRADI, I1HSS7_BRADI, I1HTP7_BRADI, I1I5N1_BRADI, I1IA38_BRADI, I1IKM9_BRADI, I1IUS3_BRADI, I1IXA9_BRADI, I1IXJ7_BRADI, I1J2R2_BRADI -> Mostly uncharacterized, incl. Cytokinin-induced F-Box protein AT3G44326-like, and F-box protein AUF1-like
A0A0Q3EPN6, A0A0Q3IEM7, LOC100846609, LOC104584953, LOC100830021, A0A2K2D0S7, LOC100836421, I1H3N7_BRADI, I1H6B1_BRADI, I1HTP7_BRADI, I1I5N1_BRADI, I1IUS3_BRADI, I1IXJ7_BRADI, I1J2R2_BRADI -> Mixed, incl. Cytokinin-induced F-Box protein AT3G44326-like, and Ovate protein family
A0A0Q3IEM7, LOC100846609, LOC100836421, I1H3N7_BRADI, I1H6B1_BRADI, I1HTP7_BRADI, I1IXJ7_BRADI, I1J2R2_BRADI -> Mixed, incl. Cytokinin-induced F-Box protein AT3G44326-like, and This short possible domain is found in a variety of plant transcription factors that contain GATA domains as well as other motifs. Although previously known as the Zim domain this is now called the tify domain after its most conserved amino acids. ...
A0A0Q3EPN6, LOC104584953, LOC100830021, A0A2K2D0S7, I1I5N1_BRADI, I1IUS3_BRADI -> Mixed, incl. Cytokinin-induced F-Box protein AT3G44326-like, and Auxin canalisation
A0A0Q3MRK6, I1HI97_BRADI, I1HSP7_BRADI, I1HSS7_BRADI, I1IKM9_BRADI, I1IXA9_BRADI -> Mixed, incl. PHD finger protein 12, and F-box protein AUF1-like
LOC100844838, A0A2K2D2Y3, I1GKV0_BRADI, I1HYS7_BRADI, I1IMK1_BRADI -> Mixed, incl. Plantacyanin, and Casparian strip membrane protein
LOC100844745, SWN5, A0A0Q3EIK3, LOC100846559, LOC100833114, A0A0Q3HKH2, LOC104582432, LOC104585056, A0A0Q3I5Q7, LOC100824785, LOC100837710, A0A0Q3KSH1, A0A0Q3P038, A0A0Q3Q9P0, LOC100830122, A0A2K2CI76, LOC100842100, LOC100842577, A0A2K2DD16, A0A2K2DDX0, LOC104581983, BdG1, I1GR19_BRADI, I1GXM5_BRADI, I1H839_BRADI, I1H956_BRADI, I1HC42_BRADI, I1HCV2_BRADI, I1HGK7_BRADI, I1HHA0_BRADI, I1HHQ1_BRADI, I1HJC4_BRADI, I1HL49_BRADI, I1HRJ6_BRADI, I1HVH0_BRADI, I1I2D5_BRADI, I1I4P3_BRADI, I1I4P8_BRADI, I1I6C1_BRADI, I1I8H7_BRADI, I1ICJ9_BRADI, I1ICY2_BRADI, I1IDQ1_BRADI, I1IFH9_BRADI, I1IK03_BRADI, I1INN7_BRADI, I1IQ48_BRADI, I1IRA8_BRADI, I1IS41_BRADI, I1IZN7_BRADI, I1IZQ9_BRADI, I1J0R2_BRADI, I1J0R6_BRADI, I1J3V1_BRADI -> Mixed, incl. Putative S-adenosyl-L-methionine-dependent methyltransferase, and ALOG domain
LOC100844745, SWN5, A0A0Q3EIK3, LOC100846559, LOC100833114, A0A0Q3HKH2, LOC104582432, LOC104585056, A0A0Q3I5Q7, LOC100837710, A0A0Q3KSH1, A0A0Q3P038, A0A0Q3Q9P0, LOC100830122, A0A2K2CI76, LOC100842100, A0A2K2DD16, A0A2K2DDX0, LOC104581983, BdG1, I1GR19_BRADI, I1GXM5_BRADI, I1H839_BRADI, I1H956_BRADI, I1HC42_BRADI, I1HCV2_BRADI, I1HGK7_BRADI, I1HHA0_BRADI, I1HHQ1_BRADI, I1HRJ6_BRADI, I1I2D5_BRADI, I1I4P3_BRADI, I1I4P8_BRADI, I1I6C1_BRADI, I1I8H7_BRADI, I1ICJ9_BRADI, I1ICY2_BRADI, I1IDQ1_BRADI, I1IFH9_BRADI, I1IK03_BRADI, I1INN7_BRADI, I1IQ48_BRADI, I1IRA8_BRADI, I1IS41_BRADI, I1IZN7_BRADI, I1IZQ9_BRADI, I1J0R2_BRADI, I1J0R6_BRADI, I1J3V1_BRADI -> Mixed, incl. Glycoprotein, and ALOG domain
LOC100844745, SWN5, A0A0Q3EIK3, LOC100833114, A0A0Q3HKH2, LOC104582432, LOC104585056, A0A0Q3I5Q7, LOC100837710, A0A0Q3KSH1, A0A0Q3P038, A0A0Q3Q9P0, LOC100830122, A0A2K2CI76, A0A2K2DD16, A0A2K2DDX0, LOC104581983, BdG1, I1H839_BRADI, I1H956_BRADI, I1HCV2_BRADI, I1HGK7_BRADI, I1HHA0_BRADI, I1HHQ1_BRADI, I1HRJ6_BRADI, I1I2D5_BRADI, I1I4P3_BRADI, I1I4P8_BRADI, I1ICJ9_BRADI, I1IDQ1_BRADI, I1IFH9_BRADI, I1IK03_BRADI, I1INN7_BRADI, I1IQ48_BRADI, I1IRA8_BRADI, I1IS41_BRADI, I1IZN7_BRADI, I1IZQ9_BRADI, I1J0R2_BRADI, I1J0R6_BRADI -> Mixed, incl. Glycoprotein, and ALOG domain
SWN5, LOC104582432, LOC104585056, A0A0Q3I5Q7, LOC100837710, A0A0Q3KSH1, A0A0Q3P038, A0A0Q3Q9P0, LOC100830122, A0A2K2DD16, A0A2K2DDX0, LOC104581983, I1H839_BRADI, I1H956_BRADI, I1HCV2_BRADI, I1HGK7_BRADI, I1HHA0_BRADI, I1HRJ6_BRADI, I1I2D5_BRADI, I1I4P3_BRADI, I1I4P8_BRADI, I1ICJ9_BRADI, I1IDQ1_BRADI, I1IFH9_BRADI, I1IK03_BRADI, I1INN7_BRADI, I1IQ48_BRADI, I1IRA8_BRADI, I1IZN7_BRADI, I1IZQ9_BRADI, I1J0R2_BRADI, I1J0R6_BRADI -> Mixed, incl. Glycoprotein, and MAC/Perforin domain
SWN5, LOC104582432, LOC104585056, A0A0Q3I5Q7, LOC100837710, A0A0Q3KSH1, A0A0Q3P038, A0A0Q3Q9P0, LOC100830122, A0A2K2DD16, A0A2K2DDX0, LOC104581983, I1H839_BRADI, I1H956_BRADI, I1HHA0_BRADI, I1HRJ6_BRADI, I1I2D5_BRADI, I1I4P3_BRADI, I1I4P8_BRADI, I1ICJ9_BRADI, I1IFH9_BRADI, I1IK03_BRADI, I1INN7_BRADI, I1IRA8_BRADI, I1IZN7_BRADI, I1J0R2_BRADI, I1J0R6_BRADI -> Mixed, incl. Glycoprotein, and MAC/Perforin domain
SWN5, LOC104585056, A0A0Q3I5Q7, A0A0Q3KSH1, A0A0Q3P038, LOC100830122, A0A2K2DDX0, LOC104581983, I1H839_BRADI, I1H956_BRADI, I1HRJ6_BRADI, I1I2D5_BRADI, I1I4P3_BRADI, I1I4P8_BRADI, I1ICJ9_BRADI, I1INN7_BRADI, I1IRA8_BRADI, I1IZN7_BRADI, I1J0R6_BRADI -> Mixed, incl. Putative S-adenosyl-L-methionine-dependent methyltransferase, and ALOG domain
SWN5, LOC104585056, A0A0Q3I5Q7, A0A0Q3P038, LOC100830122, A0A2K2DDX0, LOC104581983, I1HRJ6_BRADI, I1I2D5_BRADI, I1ICJ9_BRADI, I1INN7_BRADI, I1IZN7_BRADI, I1J0R6_BRADI -> Mixed, incl. Putative S-adenosyl-L-methionine-dependent methyltransferase, and MAC/Perforin domain
LOC104585056, A0A0Q3I5Q7, A0A2K2DDX0, I1HRJ6_BRADI, I1J0R6_BRADI -> Mixed, incl. Putative S-adenosyl-L-methionine-dependent methyltransferase, and MAC/Perforin domain
A0A0Q3P038, LOC104581983, I1I2D5_BRADI, I1ICJ9_BRADI, I1INN7_BRADI -> Mixed, incl. Putative S-adenosyl-L-methionine-dependent methyltransferase, and Tetraspani, plant
A0A0Q3KSH1, I1H839_BRADI, I1H956_BRADI, I1I4P3_BRADI, I1I4P8_BRADI -> Mixed, incl. Ninja family, and ALOG domain
LOC104582432, LOC100837710, A0A0Q3Q9P0, I1HHA0_BRADI, I1IFH9_BRADI -> Mixed, incl. SHI protein family, and MAC/Perforin domain
A0A2K2CWE5, I1GRI4_BRADI, I1HG71_BRADI, I1I6L6_BRADI, I1IHK4_BRADI -> CTP synthase, and GTP-binding protein BipA
I1HCV2_BRADI, I1HGK7_BRADI, I1IDQ1_BRADI, I1IQ48_BRADI, I1IZQ9_BRADI -> Mixed, incl. MAC/Perforin domain, and Regulation of seed development
LOC100846559, LOC100842100, I1GXM5_BRADI, I1HC42_BRADI, I1I6C1_BRADI, I1ICY2_BRADI -> Mixed, incl. ALOG domain, and AUX/IAA family
LOC100824785, LOC100842577, I1HJC4_BRADI, I1HL49_BRADI, I1HVH0_BRADI -> Mixed, incl. MAC/Perforin domain, and Auxin response factor domain
LOC100839734, LOC100822734, LOC100841810, LOC100828212, I1GWC1_BRADI, I1HL31_BRADI -> Mixed, incl. Transport of virus in host, cell to cell, and ALOG domain
LOC100831334, LOC104583882, I1HQC0_BRADI, I1HRN4_BRADI, I1IBW4_BRADI, I1IMW9_BRADI, I1IZV3_BRADI -> Transcription factor, TCP, and Auxin response factor domain
LOC100822894, LOC100827613, A0A0Q3IMW7, LOC100829021, A0A0Q3NP53, I1GV81_BRADI, I1HDJ6_BRADI, I1HFK4_BRADI, I1HG79_BRADI, I1HGI5_BRADI, I1HIZ6_BRADI, I1HSN5_BRADI, I1HTC0_BRADI, I1HU19_BRADI, I1IEH4_BRADI, I1IGR6_BRADI, I1IY20_BRADI, I1J128_BRADI -> Mixed, incl. AUX/IAA family, and Group II intron splicing
LOC100822894, A0A0Q3IMW7, LOC100829021, I1GV81_BRADI, I1HDJ6_BRADI, I1HFK4_BRADI, I1HG79_BRADI, I1HIZ6_BRADI, I1HSN5_BRADI, I1IEH4_BRADI -> Mixed, incl. Group II intron splicing, and Ribonuclease III
LOC100822894, I1HFK4_BRADI, I1HG79_BRADI, I1HSN5_BRADI, I1IEH4_BRADI -> Mixed, incl. Ribonuclease III, and APO domain
LOC100825007, A0A2K2D4D9, LOC104581984, I1GQ88_BRADI, I1HII3_BRADI, I1ISL6_BRADI -> Mixed, incl. B3 DNA binding domain, and Methyltransferase domain
